A KEGG organism pathway
Organism: Mycolicibacterium aubagnense (Prokaryotes > Bacteria > Actinomycetota > Mycolicibacterium)
The steps and any description are KEGG's general ones. This genome's genes are matched to them by orthology.
Only part of this genome's gene assignments is listed here.

Interactions and regulation (reference wiring, genes placed by orthology)
  Sulfate/Thiosulfate is linked to the complex of cysA + cysW + cysT (relation type not given).
  Orthophosphate is linked to the complex of pstB + MAUB_39390 [pstA] + MAUB_39380 [pstC] + MAUB_39370 [pstS] (relation type not given).
  Lipopolysaccharide is linked to the complex of MAUB_29890 [wzt] + MAUB_29910 [wzm] (relation type not given).
  Alkanesulfonate is linked to the complex of ssuB/MAUB_02570 [ssuB]/MAUB_15210 [ssuB] + MAUB_02560 [ssuC]/MAUB_15200 [ssuC]/MAUB_32390 [ssuC] + ssuA/MAUB_02550 [ssuA]/MAUB_32410 [ssuA] (relation type not given).
  Fe3+ is linked to the complex of fbpC + hitB + MAUB_55330 [afuA] (relation type not given).
  Molybdate is linked to the complex of modC + modB + modA (relation type not given).
  L-Cystine is linked to the complex of MAUB_05290 [tcyC] + MAUB_05300 [tcyA] (relation type not given).
  L-Glutamate is linked to the complex of MAUB_56470 [gluA] + MAUB_56450 [gluD] + MAUB_56460 [gluB] (relation type not given).
  Maltose/Maltodextrin is linked to MAUB_03320 [msmX]/MAUB_45120 [msmX] (relation type not given).
  Betaine/Choline/L-Proline is linked to the complex of MAUB_29500 [opuA] + MAUB_29480 [opuBD]/MAUB_29490 [opuBD] + MAUB_29510 [opuC] (relation type not given).
  Galactose oligosaccharide/Cyclomaltodextrin/Maltodextrin is linked to MAUB_03320 [msmX]/MAUB_45120 [msmX] (relation type not given).
  L-Valine/L-Leucine/L-Isoleucine is linked to the complex of MAUB_10080 [livF] + MAUB_10090 [livG] + MAUB_10100 [livM] + MAUB_10110 [livH] + MAUB_10120 [livK]/MAUB_12500 [livK] (relation type not given).
  Melibiose/Raffinose/Isomaltotriose is linked to MAUB_03320 [msmX]/MAUB_45120 [msmX] (relation type not given).
  Mannitol/D-Sorbitol is linked to MAUB_03320 [msmX]/MAUB_45120 [msmX] (relation type not given).
  D-Methionine is linked to MAUB_32710 [metQ] (relation type not given).
  Urea is linked to MAUB_55110 [urtA] (relation type not given).
  Sucrose/Maltose/alpha,alpha-Trehalose is linked to MAUB_03320 [msmX]/MAUB_45120 [msmX] (relation type not given).
  Oligopeptide is linked to the complex of MAUB_34210 [oppF] + MAUB_34200 [oppD] + dppC + dppB + dppA (relation type not given).
  alpha,alpha-Trehalose/Maltose is linked to the complex of sugB + MAUB_45100 [thuF] + MAUB_45090 [thuE] (relation type not given).
  Glutathione is linked to the complex of MAUB_45680 [gsiA] + oppC + MAUB_45700 [gsiC] + MAUB_45670 [gsiB] (relation type not given).
  Cellobiose is linked to MAUB_03320 [msmX]/MAUB_45120 [msmX] (relation type not given).
  alpha-1,5-L-Arabinobiose/alpha-1,5-L-Arabinotriose/alpha-1,5-L-Arabinotetraose is linked to MAUB_03320 [msmX]/MAUB_45120 [msmX] (relation type not given).
  Chitobiose is linked to MAUB_03320 [msmX]/MAUB_45120 [msmX] (relation type not given).
  Phospholipid is linked to the complex of MAUB_22460 [mlaF]/MAUB_50970 [mlaF] + MAUB_12790 [mlaE] group (MAUB_12790 [mlaE], MAUB_12800 [mlaE], MAUB_15530 [mlaE], MAUB_15540 [mlaE], MAUB_25950 [mlaE], MAUB_25960 [mlaE], MAUB_32100 [mlaE], MAUB_32110 [mlaE], MAUB_35170 [mlaE], MAUB_35180 [mlaE], MAUB_51080 [mlaE], MAUB_51090 [mlaE]) + mce3D_1 group (mce3D_1, mce3B_1, mce3A, mce3B_2, mce3C, mce3D_2, MAUB_12730 [mlaD], MAUB_12740 [mlaD], MAUB_12750 [mlaD], MAUB_12760 [mlaD], MAUB_12770 [mlaD], MAUB_12780 [mlaD], MAUB_15470 [mlaD], MAUB_15480 [mlaD], MAUB_15490 [mlaD], MAUB_15500 [mlaD], MAUB_15510 [mlaD], MAUB_15520 [mlaD], MAUB_25890 [mlaD], MAUB_25900 [mlaD], MAUB_25910 [mlaD], MAUB_25920 [mlaD], MAUB_25930 [mlaD], MAUB_25940 [mlaD], MAUB_32040 [mlaD], MAUB_32050 [mlaD], MAUB_32070 [mlaD], MAUB_32090 [mlaD], MAUB_32990 [mlaD], MAUB_35190 [mlaD], MAUB_35200 [mlaD], MAUB_35210 [mlaD], MAUB_35220 [mlaD], MAUB_35230 [mlaD], MAUB_35240 [mlaD], MAUB_42730 [mlaD], MAUB_51140 [mlaD], MAUB_51150 [mlaD]) (relation type not given).
  D-Glucose/D-Mannose is linked to MAUB_03320 [msmX]/MAUB_45120 [msmX] (relation type not given).
  Biotin is linked to MAUB_50100 [ecfT] (relation type not given).

Genes
  MAUB_10090: ABC transporter ATP-binding protein [K01995]
  MAUB_10080: ABC transporter ATP-binding protein [K01996]
  MAUB_10110: branched-chain amino acid ABC transporter permease [K01997]
  MAUB_10100: branched-chain amino acid ABC transporter permease [K01998]
  MAUB_10120: branched chain amino acid ABC transporter substrate-binding protein [K01999]
  MAUB_12500: hypothetical protein [K01999]
  fbpC (MAUB_55310): Fe(3+) ions import ATP-binding protein FbpC [K02010; EC 7.2.2.7]
  hitB (MAUB_55300): iron (III)-transporter permease HitB [K02011]
  MAUB_55330: iron ABC transporter substrate-binding protein [K02012]
  modC (MAUB_07050): molybdenum ABC transporter ATP-binding protein [K02017; EC 7.3.2.5]
  modB (MAUB_07060): molybdenum transport system permease protein ModB [K02018]
  modA (MAUB_07070): molybdate-binding protein [K02020]
  pstB (MAUB_39400): phosphate import ATP-binding protein PstB [K02036; EC 7.3.2.1]
  MAUB_39380: phosphate transport system permease protein [K02037]
  MAUB_39390: phosphate transport system permease protein PstA [K02038]
  MAUB_39370: phosphate-binding protein PstS [K02040]
  cysA (MAUB_49550): sulfate/thiosulfate import ATP-binding protein CysA [K02045; EC 7.3.2.3]
  cysT (MAUB_49530): sulfate ABC transporter permease subunit CysT [K02046]
  cysW (MAUB_49540): sulfate ABC transporter permease subunit CysW [K02047]
  MAUB_22460: ABC transporter ATP-binding protein [K02065]
  MAUB_50970: ABC transporter ATP-binding protein [K02065]
  MAUB_12790: ABC transporter permease [K02066]
  MAUB_12800: ABC transporter permease [K02066]
  MAUB_15530: putative YrbE family protein [K02066]
  MAUB_15540: putative YrbE family protein [K02066]
  MAUB_25950: ABC transporter permease [K02066]
  MAUB_25960: ABC transporter permease [K02066]
  MAUB_32100: ABC transporter permease [K02066]
  MAUB_32110: ABC transporter permease [K02066]
  MAUB_35170: ABC transporter permease [K02066]
  MAUB_35180: ABC transporter permease [K02066]
  MAUB_51080: ABC transporter permease [K02066]
  MAUB_51090: ABC transporter permease [K02066]
  MAUB_12730: mammalian cell entry protein [K02067]
  MAUB_12740: virulence factor Mce [K02067]
  MAUB_12750: mammalian cell entry protein [K02067]
  MAUB_12760: mammalian cell entry protein [K02067]
  MAUB_12770: mammalian cell entry protein [K02067]
  MAUB_12780: virulence factor Mce family protein [K02067]
  MAUB_15470: putative Mce family protein [K02067]
  MAUB_15480: putative Mce family protein [K02067]
  MAUB_15490: putative Mce family protein [K02067]
  MAUB_15500: putative Mce family protein [K02067]
  MAUB_15510: putative MCE family protein [K02067]
  MAUB_15520: putative Mce family protein [K02067]
  MAUB_25890: mammalian cell entry protein [K02067]
  MAUB_25900: mammalian cell entry protein [K02067]
  MAUB_25910: mammalian cell entry protein [K02067]
  MAUB_25920: mammalian cell entry protein [K02067]
  MAUB_25930: mammalian cell entry protein [K02067]
  MAUB_25940: MCE-family protein Mce4A [K02067]
  MAUB_32040: mammalian cell entry protein [K02067]
  MAUB_32050: mammalian cell entry protein [K02067]
  mce3D_1 (MAUB_32060): Mce family protein Mce3D [K02067]
  MAUB_32070: mammalian cell entry protein [K02067]
  mce3B_1 (MAUB_32080): Mce family protein Mce3B [K02067]
  MAUB_32090: virulence factor [K02067]
  MAUB_32990: virulence factor Mce family protein [K02067]
  MAUB_35190: virulence factor Mce family protein [K02067]
  MAUB_35200: mammalian cell entry protein [K02067]
  MAUB_35210: mammalian cell entry protein [K02067]
  MAUB_35220: mammalian cell entry protein [K02067]
  MAUB_35230: mammalian cell entry protein [K02067]
  MAUB_35240: mammalian cell entry protein [K02067]
  MAUB_42730: virulence factor Mce family protein [K02067]
  mce3A (MAUB_51100): MCE-family protein MCE3A [K02067]
  mce3B_2 (MAUB_51110): Mce family protein Mce3B [K02067]
  mce3C (MAUB_51120): Mce family protein Mce3C [K02067]
  mce3D_2 (MAUB_51130): Mce family protein Mce3D [K02067]
  MAUB_51140: mammalian cell entry protein [K02067]
  MAUB_51150: mammalian cell entry protein [K02067]
  MAUB_32710: methionine ABC transporter substrate-binding protein [K02073]
  MAUB_05300: ABC transporter substrate-binding protein [K02424, K10009]
  MAUB_07430: ABC transporter permease [K02471]
  bacA_1 (MAUB_29390): vitamin B12 transport ATP-binding protein BacA [K02471]
  MAUB_29510: putative amino acid ABC transporter, substrate binding protein [K05845]
  MAUB_29480: ABC transporter permease [K05846]
  MAUB_29490: ABC transporter permease [K05846]
  MAUB_29500: proline/glycine betaine ABC transporter ATP-binding protein [K05847; EC 7.6.2.9]
  MAUB_29910: sugar ABC transporter permease [K09690]
  MAUB_29890: ABC transporter ATP-binding protein [K09691; EC 7.5.2.14]
  ftsX (MAUB_14460): cell division protein FtsX [K09811]
  ftsE (MAUB_14470): cell division ATP-binding protein FtsE [K09812]
  MAUB_56460: hypothetical protein [K10005, K10006]
  MAUB_56450: glutamate ABC transporter permease [K10007]
  MAUB_56470: arginine ABC transporter ATP-binding protein [K10008; EC 7.4.2.1]
  MAUB_05290: ABC transporter ATP-binding protein [K10010; EC 7.4.2.1]
  MAUB_03320: sugar ABC transporter ATP-binding protein [K10112; EC 7.5.2.-]
  MAUB_45120: ABC transporter ATP-binding protein [K10112; EC 7.5.2.-]
  MAUB_45090: ABC transporter substrate-binding protein [K10236]
  MAUB_45100: ABC transporter permease [K10237]
  sugB (MAUB_45110): trehalose transport system permease protein SugB [K10238]
  MAUB_34210: hypothetical protein [K10823]
  MAUB_47170: hypothetical protein [K11004]
  MAUB_55110: hypothetical protein [K11959]
  MAUB_45670: hypothetical protein [K13889]
  MAUB_45700: peptide ABC transporter permease [K13890]
  oppC (MAUB_45690): ABC transporter permease [K13891]
  MAUB_45680: putative ABC transporter ATP-binding protein [K13892]
  MAUB_02550: putative nitrate ABC transporter, periplasmic protein [K15553]
  ssuA (MAUB_15220): sulfonate ABC transporter substrate-binding protein [K15553]
  MAUB_32410: sulfonate ABC transporter periplasmic sulfonate-binding protein SsuA [K15553]
  MAUB_02560: putative nitrate ABC transporter, permease protein [K15554]
  MAUB_15200: hypothetical protein [K15554]
  MAUB_32390: sulfonate ABC transporter, permease protein SsuC [K15554]
  MAUB_02570: putative nitrate ABC transporter, ATP-binding protein [K15555; EC 7.6.2.14]
  MAUB_15210: ABC transporter ATP-binding protein [K15555; EC 7.6.2.14]
  ssuB (MAUB_32400): aliphatic sulfonates import ATP-binding protein SsuB [K15555; EC 7.6.2.14]
  dppA (MAUB_34160): peptide ABC transporter substrate-binding protein [K15580]
  dppB (MAUB_34180): peptide ABC transporter [K15581]
  dppC (MAUB_34190): peptide ABC transporter permease [K15582]
  MAUB_34200: hypothetical protein [K15583]
  cydC (MAUB_10270): thiol reductant ABC exporter subunit CydC [K16012]
  cydD (MAUB_10260): thiol reductant ABC exporter subunit CydD [K16013]
  MAUB_50100: hypothetical protein [K16785]
  MAUB_45590: ABC transporter ATP-binding protein [K18887]
  MAUB_38260: sulfate ABC transporter, periplasmic protein [K23163]
  MAUB_49520: sulfate ABC transporter substrate-binding protein [K23163]

Name of this pathway: ABC transporters - Mycolicibacterium aubagnense
KEGG pathway maub02010
Class: Environmental Information Processing > Membrane transport
